L-phenylalanine degradation in Penicillium decumbens

Class: Amino-acid degradation. Proteins placed by automatic annotation (unreviewed entries).

Sub-pathway: acetoacetate and fumarate from L-phenylalanine
Step 6 of 6: fumarylacetoacetase (EC 3.7.1.2). Genes: PENDEC_c012G02286 (A0A1V6PC22)
  4-fumarylacetoacetate + H2O = acetoacetate + fumarate + H(+) [RHEA:10244]

Not placed at a step:
Other members. Genes: PENDEC_c033G05550 (A0A1V6NVG9), PENDEC_c012G00309 (A0A1V6PB18), PENDEC_c012G02925 (A0A1V6PBL9)
